Pathway: beta-Lactam resistance - Glutamicibacter creatinolyticus
KEGG pathway gcr01501
Organism: Glutamicibacter creatinolyticus (Prokaryotes > Bacteria > Actinomycetota > Glutamicibacter)
Derived from the reference map by orthology, which does not show that the pathway is active here.
Class: Human Diseases > Drug resistance: antimicrobial

## Interactions and regulation (reference wiring, genes placed by orthology)
* beta-Lactam antibiotics inhibits pbpB.
* beta-Lactam antibiotics indirectly activates gsiA_2 group (gsiA_2, GcLGCM259_0691 [oppA], GcLGCM259_0781 [oppA], GcLGCM259_0692 [oppB], GcLGCM259_0782 [oppB], GcLGCM259_0693 [oppC], GcLGCM259_0783 [oppC], GcLGCM259_0694 [oppD], GcLGCM259_0695 [oppF]).
* beta-Lactam antibiotics activates GcLGCM259_1795 [blaR1].
* GcLGCM259_1795 [blaR1] inhibits blaI_1.
* gsiA_2 group indirectly activates GcLGCM259_0310 [nagZ].
* GcLGCM259_0310 [nagZ] indirectly inhibits blaI_1.

## Genes
* GcLGCM259_0310: Hypothetical protein [K01207; EC 3.2.1.52]
* GcLGCM259_0691: Hypothetical protein [K15580]
* GcLGCM259_0781: ABC transporter substrate-binding protein [K15580]
* GcLGCM259_0692: ABC transporter permease [K15581]
* GcLGCM259_0782: Dipeptide transport system permease protein DppB [K15581]
* GcLGCM259_0693: Peptide ABC transporter permease [K15582]
* GcLGCM259_0783: Peptide ABC transporter permease [K15582]
* GcLGCM259_0694: Methionine ABC transporter ATP-binding protein [K15583]
* gsiA_2 (GcLGCM259_0784): Glutathione import ATP-binding protein GsiA [K10823]
* GcLGCM259_0695: Hypothetical protein [K10823]
* GcLGCM259_1795: Peptidase M48 [K02172]
* blaI_1 (GcLGCM259_1794): Transcriptional regulator BlaI [K02171]
* pbpB (GcLGCM259_1849): Penicillin-binding protein PbpB [K03587; EC 3.4.16.4]
